DUMP biosynthesis in Luteococcus japonicus LSP_Lj1

Class: Pyrimidine metabolism. Proteins placed by automatic annotation (unreviewed entries).

Sub-pathway: dUMP from dCTP
Step 1 of 1: dCTP deaminase (dUMP-forming) (EC 3.5.4.30). Genes: dcd (FM114_00695, A0A1R4IB61)
  dCTP + 2 H2O = dUMP + NH4(+) + diphosphate [RHEA:19205]

Sub-pathway: dUMP from dCTP (dUTP route)
Step 2 of 2: dUTP diphosphatase (EC 3.6.1.23). Genes: dut (FM114_11640, A0A1R4K5V8)
  dUTP + H2O = dUMP + diphosphate + H(+) [RHEA:10248]
